3-deoxy-D-manno-octulosonate biosynthesis in Flavobacterium defluvii

Class: Carbohydrate biosynthesis. Proteins placed by automatic annotation (unreviewed entries).

Sub-pathway: 3-deoxy-D-manno-octulosonate from D-ribulose 5-phosphate
Step 2 of 3: 3-deoxy-8-phosphooctulonate synthase (EC 2.5.1.55). Genes: SAMN05443663_102262 (A0A1M5I4I2)
  D-arabinose 5-phosphate + phosphoenolpyruvate + H2O = 3-deoxy-alpha-D-manno-2-octulosonate-8-phosphate + phosphate [RHEA:14053]
